2699836.3 (emmamglass/ProbioticsAndWomensHealth): Sulfur metabolism
Organism: Staphylococcus roterodami
4 reactions and 8 genes.
The model file names no subsystems; reactions are grouped by the subsystem or pathway that their identifiers have in BiGG, VMH, KEGG or MetaCyc, so a group may be only a fragment of its pathway.
The model names genes by KEGG entries, such as suh:SAMSHR1132_04050. These are probably homologs, not this organism's own genes.

- Homocysteine + H2O → NH3 + H+ + 2-Oxobutyrate + H2S in the cytosol. L-Homocysteine Hydrogen-Sulfide-Lyase (Deaminating; 2-Oxobutanoate-Forming) (EC 4.4.1.2), encoded by suh:SAMSHR1132_04050.
- Decylubiquinone + 2 H2S2O3 ⇌ Decylubiquinol + Tetrathionate in the cytosol. thiosulfate:6-decylubiquinone oxidoreductase (EC 1.8.5.2), encoded by clg:Calag_1231 or suh:SAMSHR1132_06520.
- Alkanesulfonate + O2 + FMNH2 ⇌ H2O + FMN + Sulfite + RCHO in the cytosol. alkanesulfonate, reduced-FMN:oxygen oxidoreductase (EC 1.14.14.5), encoded by pam:PANA_1376 or ava:Ava_2443 or suj:SAA6159_00314.
- H2O + 3-phosphoadenylylsulfate → Phosphate + APS in the cytosol. 3'-Phospho-5'-Adenylyl Sulfate 3'-Phosphohydrolase (EC 3.1.3.7), encoded by suh:SAMSHR1132_15540 or aae:aq_1630.

Genes: suh:SAMSHR1132_04050, clg:Calag_1231, suh:SAMSHR1132_06520, pam:PANA_1376, ava:Ava_2443, suj:SAA6159_00314, suh:SAMSHR1132_15540, aae:aq_1630